Organism: Hyella patelloides LEGE 07179. Proteins placed by automatic annotation (unreviewed entries).

Sub-pathway: malonyl-CoA from acetyl-CoA
Step 1 of 1: biotin carboxylase (EC 6.3.4.14). Genes: accC (H1P_40015, A0A563VX58)
  N(6)-biotinyl-L-lysyl-[protein] + hydrogencarbonate + ATP = N(6)-carboxybiotinyl-L-lysyl-[protein] + ADP + phosphate + H(+) [RHEA:13501]
Step 1 of 1: acetyl-CoA carboxytransferase (EC 2.1.3.15). Genes: accA (H1P_340008, A0A563VVL8), accD (H1P_340027, A0A563VVR8)
  N(6)-carboxybiotinyl-L-lysyl-[protein] + acetyl-CoA = N(6)-biotinyl-L-lysyl-[protein] + malonyl-CoA [RHEA:54728]

Pathway: malonyl-CoA biosynthesis (lipid metabolism) in Hyella patelloides LEGE 07179.
